Organism: Streptomyces noursei. Proteins placed by automatic annotation (unreviewed entries).

Member: gamma-glutamyltransferase (EC 2.3.2.2); glutathione gamma-glutamate hydrolase (EC 3.4.19.13). Genes: AOB60_29885 (A0A2N8PB95)
  an N-terminal (5-L-glutamyl)-[peptide] + an alpha-amino acid = 5-L-glutamyl amino acid + an N-terminal L-alpha-aminoacyl-[peptide] [RHEA:23904]
  an S-substituted glutathione + H2O = an S-substituted L-cysteinylglycine + L-glutamate [RHEA:59468]
  glutathione + H2O = L-cysteinylglycine + L-glutamate [RHEA:28807]

Pathway: glutathione metabolism (sulfur metabolism) in Streptomyces noursei.
